UDP-alpha-D-glucuronate biosynthesis in Paenibacillus curdlanolyticus YK9

Class: Nucleotide-sugar biosynthesis. Proteins placed by automatic annotation (unreviewed entries).

Sub-pathway: UDP-alpha-D-glucuronate from UDP-alpha-D-glucose
Step 1 of 1: UDP-glucose 6-dehydrogenase (EC 1.1.1.22). Genes: PaecuDRAFT_1525 (E0I7A1), PaecuDRAFT_4149 (E0IEQ8)
  UDP-alpha-D-glucose + 2 NAD(+) + H2O = UDP-alpha-D-glucuronate + 2 NADH + 3 H(+) [RHEA:23596]
